One subsystem of EMBL GEMs Aeromonas schubertii WL1483, a genome-scale metabolic model of Aeromonas schubertii WL1483: 6 reactions and 2 genes.
The model file names no subsystems; reactions are grouped by the subsystem or pathway that their identifiers have in BiGG, VMH, KEGG or MetaCyc, so a group may be only a fragment of its pathway.

1. Beta glucosidase  cellobiose, EC 3.2.1.21, 3.2.1.74
   H2O + Cellobiose → 2 D-Glucose  (extracellular space)
   Genes: WP_060586473.1

2. Beta glucosidase  methyl alpha D glucoside, EC 3.2.1.21
   H2O + Alpha Methyl D glucoside → D-Glucose + Methanol  (extracellular space)
   Genes: WP_060586473.1

3. Beta glucosidase, EC 3.2.1.21
   H2O + Beta Methylglucoside → D-Glucose + Methanol  (extracellular space)
   Genes: WP_060586473.1

4. FORAMD, EC 3.5.1.49
   H2O + Formamide → Formate + Ammonium  (cytosol)
   Genes: WP_060588325.1

5. Inositol catabolic reactions  lumped
   ATP + 2-Inosose → ADP + Dihydroxyacetone phosphate + 2 H+ + Malonate semialdehyde  (cytosol)

6. Salicin 6 phosphate glucohydrolase, EC 3.2.1.86
   H2O + Salicin 6-phosphate → D-Glucose 6-phosphate + 2 Hydroxymethyl phenol  (cytosol)
   Genes: WP_060586473.1

Subsystem: Carbohydrates and related molecules